One subsystem of Gut microbiome atlas model msp_0253, a genome-scale metabolic model of unclassified Bilophila (metagenomic species pangenome msp_0253): 4 reactions.
The model file names no subsystems; reactions are grouped by the subsystem or pathway that their identifiers have in BiGG, VMH, KEGG or MetaCyc, so a group may be only a fragment of its pathway.

1. Cortolone:NAD+ oxidoreductase, EC 1.1.1.53
   NADH + H+ + Urocortisone → NAD + Cortolone  (cytosol)

2. Cortol:NAD+ oxidoreductase, EC 1.1.1.53
   NADH + H+ + Urocortisol → NAD + Cortol  (cytosol)

3. 3alpha,20alpha,21-Trihydroxy-5beta-pregnane-11-one:NAD+, EC 1.1.1.53
   NADH + H+ + 5beta-Pregnane-3alpha,21-diol-11,20-dione → NAD + 3alpha,20alpha,21-Trihydroxy-5beta-pregnane-11-one  (cytosol)

4. Pregnanediol:NAD+ oxidoreductase, EC 1.1.1.53
   NADH + H+ + 3alpha-Hydroxy-5beta-pregnane-20-one → NAD + Diol  (cytosol)

Subsystem: Steroid hormone biosynthesis